EMBL GEMs Siphonobacter aquaeclarae DSM 21668: Pyrimidine metabolism
Organism: Siphonobacter aquaeclarae DSM 21668
4 reactions and 3 genes.
The model file names no subsystems; reactions are grouped by the subsystem or pathway that their identifiers have in BiGG, VMH, KEGG or MetaCyc, so a group may be only a fragment of its pathway.

1. DCMP deaminase, EC 3.5.4.12
   DCMP + H+ + H2O <-> DUMP + Ammonium  (cytosol)
   Genes: WP_093203786.1

2. ITP:cytidine 5'-phosphotransferase, EC 2.7.1.48
   Cytidine + ITP -> CMP + H+ + IDP  (cytosol)
   Genes: WP_093208002.1

3. Pyruvate kinase(5), EC 2.7.1.40
   H+ + IDP + Phosphoenolpyruvate -> ITP + Pyruvate  (cytosol)
   Genes: WP_093205708.1

4. Uridine kinase (ITP:Uridine), EC 2.7.1.48
   ITP + Uridine -> H+ + IDP + UMP  (cytosol)
   Genes: WP_093208002.1